Polypeptide chain elongation in Gluconobacter kanchanaburiensis NBRC 103587

Class: Protein biosynthesis. Proteins placed by automatic annotation (unreviewed entries).

Other members. Genes: efp (GKA01_10670, A0A511B5Y2)
